Nucleotides and nucleic acids in Deinococcus peraridilitoris DSM 19664
Subsystem of EMBL GEMs Deinococcus peraridilitoris DSM 19664, a genome-scale metabolic model of Deinococcus peraridilitoris DSM 19664. It holds 5 reactions and 8 genes.
The model file names no subsystems; reactions are grouped by the subsystem or pathway that their identifiers have in BiGG, VMH, KEGG or MetaCyc, so a group may be only a fragment of its pathway.

1. Deoxycytidine kinase (ADADir), EC 2.7.1.145, 2.7.1.213, 2.7.1.74
   ATP + Deoxycytidine → ADP + DCMP + H+  (cytosol)
   Genes: WP_015236460.1

2. Deoxyinosine kinase (DINSK)
   ATP + Deoxyinosine → ADP + DIMP  (cytosol)
   Genes: WP_015236461.1

3. Phosphoribosylformylglycinamidine synthase (PRFGS_1), EC 6.3.5.3
   ATP + N2-Formyl-N1-(5-phospho-D-ribosyl)glycinamide + L-Glutamine + H2O → ADP + 2-(Formamido)-N1-(5-phospho-D-ribosyl)acetamidine + L-Glutamate + 2 H+ + Phosphate  (cytosol)
   Genes: WP_015234602.1 and WP_015234603.1 and WP_015234606.1

4. Phosphoribosylaminoimidazole synthetase (PRAIS_1), EC 6.3.3.1
   ATP + 2-(Formamido)-N1-(5-phospho-D-ribosyl)acetamidine → ADP + 5-amino-1-(5-phospho-D-ribosyl)imidazole + H+ + Phosphate  (cytosol)
   Genes: WP_015236995.1

5. Uricase (URIC), EC 1.7.3.3
   2 H2O + O2 + Urate → Allantoin + CO2 + Hydrogen peroxide  (cytosol)
   Genes: WP_015233996.1 or WP_015233998.1

Genes: WP_015236460.1, WP_015236461.1, WP_015236995.1, WP_015234602.1, WP_015234603.1, WP_015234606.1, WP_015233996.1, WP_015233998.1